A KEGG organism pathway
Organism: Embiotoca jacksoni (black perch) (Eukaryotes > Animals > Fishes > other Teleostei)
Genes are placed on KEGG's reference pathway by orthology. The organism may not use every step.

Reactions
* L-Tyrosine => L-Tyrosyl-tRNA(Tyr). ATP + L-Tyrosine + tRNA(Tyr) <=> AMP + Diphosphate + L-Tyrosyl-tRNA(Tyr) (R02918, EC 6.1.1.1). Catalysed by tyrosyl-tRNA synthetase: yars2 (138206240), yars1 (138214301).
* L-Alanine => L-Alanyl-tRNA. ATP + L-Alanine + tRNA(Ala) <=> AMP + Diphosphate + L-Alanyl-tRNA (R03038, EC 6.1.1.7). Catalysed by alanyl-tRNA synthetase: aars2 (138208768).
* L-Arginine => L-Arginyl-tRNA(Arg). ATP + L-Arginine + tRNA(Arg) <=> AMP + Diphosphate + L-Arginyl-tRNA(Arg) (R03646, EC 6.1.1.19). Catalysed by arginyl-tRNA synthetase: 138195660, rars2 (138205614).
* L-Asparagine => L-Asparaginyl-tRNA(Asn). ATP + L-Asparagine + tRNA(Asn) <=> AMP + Diphosphate + L-Asparaginyl-tRNA(Asn) (R03648, EC 6.1.1.22). Catalysed by asparaginyl-tRNA synthetase: nars2 (138205460), nars1 (138210118).
* L-Asparaginyl-tRNA(Asn) => L-Aspartyl-tRNA(Asn). L-Asparaginyl-tRNA(Asn) + L-Glutamate + Orthophosphate + ADP <=> L-Aspartyl-tRNA(Asn) + L-Glutamine + ATP + H2O (R04212, EC 6.3.5.6). Catalysed by aspartyl-tRNA(Asn)/glutamyl-tRNA(Gln) amidotransferase subunit A: qrsl1 (138205154); aspartyl-tRNA(Asn)/glutamyl-tRNA(Gln) amidotransferase subunit B: gatb (138208926); aspartyl-tRNA(Asn)/glutamyl-tRNA(Gln) amidotransferase subunit C: 138191567, 138191597, 138192054.
* L-Cysteine => L-Cysteinyl-tRNA(Cys). ATP + L-Cysteine + tRNA(Cys) <=> AMP + Diphosphate + L-Cysteinyl-tRNA(Cys) (R03650, EC 6.1.1.16). Catalysed by cysteinyl-tRNA synthetase: cars1 (138192325), cars2 (138213942).
* L-Glutamine => Glutaminyl-tRNA. ATP + L-Glutamine + tRNA(Gln) <=> AMP + Diphosphate + Glutaminyl-tRNA (R03652, EC 6.1.1.18). Catalysed by glutaminyl-tRNA synthetase: qars1 (138193260).
* Glutaminyl-tRNA => L-Glutamyl-tRNA(Gln). Glutaminyl-tRNA + L-Glutamate + Orthophosphate + ADP <=> L-Glutamyl-tRNA(Gln) + L-Glutamine + ATP + H2O (R03905, EC 6.3.5.7). Catalysed by aspartyl-tRNA(Asn)/glutamyl-tRNA(Gln) amidotransferase subunit A: qrsl1; aspartyl-tRNA(Asn)/glutamyl-tRNA(Gln) amidotransferase subunit B: gatb; aspartyl-tRNA(Asn)/glutamyl-tRNA(Gln) amidotransferase subunit C: 138191567, 138191597, 138192054.
* Glycine => Glycyl-tRNA(Gly). ATP + Glycine + tRNA(Gly) <=> AMP + Diphosphate + Glycyl-tRNA(Gly) (R03654, EC 6.1.1.14). Catalysed by glycyl-tRNA synthetase: gars1 (138204292).
* L-Histidine => L-Histidyl-tRNA(His). ATP + L-Histidine + tRNA(His) <=> AMP + Diphosphate + L-Histidyl-tRNA(His) (R03655, EC 6.1.1.21). Catalysed by histidyl-tRNA synthetase: 138194824, 138194826.
* L-Isoleucine => L-Isoleucyl-tRNA(Ile). ATP + L-Isoleucine + tRNA(Ile) <=> AMP + Diphosphate + L-Isoleucyl-tRNA(Ile) (R03656, EC 6.1.1.5). Catalysed by isoleucyl-tRNA synthetase: iars1 (138196416), iars2 (138205158).
* L-Leucine => L-Leucyl-tRNA. ATP + L-Leucine + tRNA(Leu) <=> AMP + Diphosphate + L-Leucyl-tRNA (R03657, EC 6.1.1.4). Catalysed by leucyl-tRNA synthetase: lars2 (138194426), 138196217.
* L-Lysine => L-Lysyl-tRNA. ATP + L-Lysine + tRNA(Lys) <=> AMP + Diphosphate + L-Lysyl-tRNA (R03658, EC 6.1.1.6). Catalysed by lysyl-tRNA synthetase, class II: kars1 (138213178).
* L-Methionine => L-Methionyl-tRNA. ATP + L-Methionine + tRNA(Met) <=> AMP + Diphosphate + L-Methionyl-tRNA (R03659, EC 6.1.1.10). Catalysed by methionyl-tRNA synthetase: mars1 (138196666), mars2 (138211772).
* L-Methionyl-tRNA + 10-Formyltetrahydrofolate <=> Tetrahydrofolate + N-Formylmethionyl-tRNA (R03940, EC 2.1.2.9). Catalysed by methionyl-tRNA formyltransferase: mtfmt (138212519).
* L-Phenylalanine => L-Phenylalanyl-tRNA(Phe). ATP + L-Phenylalanine + tRNA(Phe) <=> AMP + Diphosphate + L-Phenylalanyl-tRNA(Phe) (R03660, EC 6.1.1.20). Catalysed by phenylalanyl-tRNA synthetase alpha chain: farsa (138198141), fars2 (138215457); phenylalanyl-tRNA synthetase beta chain: farsb (138197014).
* L-Proline => L-Prolyl-tRNA(Pro). ATP + L-Proline + tRNA(Pro) <=> AMP + Diphosphate + L-Prolyl-tRNA(Pro) (R03661, EC 6.1.1.15). Catalysed by prolyl-tRNA synthetase: pars2 (138200474); bifunctional glutamyl/prolyl-tRNA synthetase: eprs1 (138212851).
* L-Serine => L-Seryl-tRNA(Ser). ATP + L-Serine + tRNA(Ser) <=> AMP + Diphosphate + L-Seryl-tRNA(Ser) (R03662, EC 6.1.1.11). Catalysed by seryl-tRNA synthetase: sars1 (138193125), sars2 (138197045).
* L-Threonine => L-Threonyl-tRNA(Thr). ATP + L-Threonine + tRNA(Thr) <=> AMP + Diphosphate + L-Threonyl-tRNA(Thr) (R03663, EC 6.1.1.3). Catalysed by threonyl-tRNA synthetase: tars1 (138191713), tars3 (138213098).
* L-Tryptophan => L-Tryptophanyl-tRNA(Trp). ATP + L-Tryptophan + tRNA(Trp) <=> AMP + Diphosphate + L-Tryptophanyl-tRNA(Trp) (R03664, EC 6.1.1.2). Catalysed by tryptophanyl-tRNA synthetase: wars1 (138200018), wars2 (138201511).
* L-Valine => L-Valyl-tRNA(Val). ATP + L-Valine + tRNA(Val) <=> AMP + Diphosphate + L-Valyl-tRNA(Val) (R03665, EC 6.1.1.9). Catalysed by valyl-tRNA synthetase: vars1 (138194033), vars2 (138214391).
* L-Aspartate => L-Aspartyl-tRNA(Asp). tRNA(Asp) + L-Aspartate + ATP <=> L-Aspartyl-tRNA(Asp) + Diphosphate + AMP (R05577, EC 6.1.1.12). Catalysed by aspartyl-tRNA synthetase: dars2 (138212750); aspartyl-tRNA synthetase: dars1 (138201313).
* L-Glutamate => L-Glutamyl-tRNA(Glu). tRNA(Glu) + L-Glutamate + ATP <=> L-Glutamyl-tRNA(Glu) + Diphosphate + AMP (R05578, EC 6.1.1.17). Catalysed by glutamyl-tRNA synthetase: ears2 (138209653); bifunctional glutamyl/prolyl-tRNA synthetase: eprs1.
* L-Serine => L-Seryl-tRNA(Sec). ATP + L-Serine + tRNA(Sec) <=> AMP + Diphosphate + L-Seryl-tRNA(Sec) (R08218, EC 6.1.1.11). Catalysed by seryl-tRNA synthetase: sars1, sars2.
* L-Seryl-tRNA(Sec) => O-Phosphoseryl-tRNA(Sec). L-Seryl-tRNA(Sec) + ATP <=> O-Phosphoseryl-tRNA(Sec) + ADP (R08223, EC 2.7.1.164). Catalysed by O-phosphoseryl-tRNA(Sec) kinase: pstk (138204854).
* O-Phosphoseryl-tRNA(Sec) => L-Selenocysteinyl-tRNA(Sec). O-Phosphoseryl-tRNA(Sec) + Selenophosphoric acid + H2O <=> L-Selenocysteinyl-tRNA(Sec) + 2 Orthophosphate (R08224, EC 2.9.1.2). Catalysed by O-phospho-L-seryl-tRNASec:L-selenocysteinyl-tRNA synthase: sepsecs (138210903).

This pathway is Aminoacyl-tRNA biosynthesis - Embiotoca jacksoni (black perch).
KEGG pathway eja00970
Class: Genetic Information Processing > Translation
